Methane metabolism - Pseudogemmatithrix spongiicola
KEGG pathway pspc00680
Organism: Pseudogemmatithrix spongiicola (Prokaryotes > Bacteria > Gemmatimonadota > Pseudogemmatithrix)
Genes are placed on KEGG's reference pathway by orthology. The organism may not use every step.
Only part of this genome's gene assignments is listed here.
Class: Metabolism > Energy metabolism

Reactions:
  D-Glycerate => 2-Phospho-D-glycerate. D-Glycerate + ATP <=> 2-Phospho-D-glycerate + ADP (R08572, EC 2.7.1.165). Catalysed by glycerate 2-kinase: Strain318_002432.
  2-Phospho-D-glycerate <=> Phosphoenolpyruvate. 2-Phospho-D-glycerate <=> Phosphoenolpyruvate + H2O (R00658, EC 4.2.1.11). Catalysed by enolase 1/2/3: eno (Strain318_001099).
  Oxaloacetate => (S)-Malate. (S)-Malate + NAD+ <=> Oxaloacetate + NADH + H+ (R00342, EC 1.1.1.37). Catalysed by malate dehydrogenase: mdh (Strain318_001521).
  Acetate <=> Acetyl-CoA. ATP + Acetate + CoA <=> AMP + Diphosphate + Acetyl-CoA (R00235, EC 6.2.1.1). Catalysed by acetyl-CoA synthetase: acs (Strain318_002405).
  (2R)-3-Sulfolactate => 3-Sulfopyruvate. (2R)-3-Sulfolactate + NAD+ <=> 3-Sulfopyruvate + NADH + H+ (R07136, EC 1.1.1.37). Catalysed by malate dehydrogenase: mdh.
  D-Fructose 1,6-bisphosphate => D-Fructose 6-phosphate. D-Fructose 1,6-bisphosphate + H2O <=> D-Fructose 6-phosphate + Orthophosphate (R00762, EC 3.1.3.11). Catalysed by fructose-1,6-bisphosphatase I: fbp (Strain318_001306).
  D-Fructose 6-phosphate => D-Fructose 1,6-bisphosphate. ATP + D-Fructose 6-phosphate <=> ADP + D-Fructose 1,6-bisphosphate (R00756, EC 2.7.1.11). Catalysed by ATP-dependent phosphofructokinase / diphosphate-dependent phosphofructokinase: Strain318_002636.
  2-Phospho-D-glycerate <=> 3-Phospho-D-glycerate (R01518, EC 5.4.2.12). Catalysed by 2,3-bisphosphoglycerate-independent phosphoglycerate mutase: gpmI (Strain318_002273).
  Formate => CO2. Formate + NAD+ <=> H+ + CO2 + NADH (R00519, EC 1.17.1.9). Catalysed by formate dehydrogenase major subunit: fdhF (Strain318_000457).
